Organism: Panicum hallii
Source: MapMan bin assignment (PLAZA 5.0)

Genes assigned to this bin (1):
- Pahal.6G218800

MapMan bin: Protein biosynthesis > organelle machinery > mitochondrial ribosome > small ribosomal subunit proteome > component mtRPS17
Identifier: 17.7.1.2.15
Parent bin: Protein biosynthesis > organelle machinery > mitochondrial ribosome > small ribosomal subunit proteome
